A KEGG organism pathway
Organism: Limosilactobacillus allomucosae (Prokaryotes > Bacteria > Bacilli > Limosilactobacillus)
Genes are placed on KEGG's reference pathway by orthology. The organism may not use every step.
Only part of this genome's gene assignments is listed here.

[Reactions]
- GTP => Formamidopyrimidine nucleoside triphosphate. GTP + H2O <=> Formamidopyrimidine nucleoside triphosphate (R00428, EC 3.5.4.16). Catalysed by GTP cyclohydrolase IA: folE (ABC765_08180).
- Formamidopyrimidine nucleoside triphosphate => 2,5-Diaminopyrimidine nucleoside triphosphate. Formamidopyrimidine nucleoside triphosphate + H2O <=> 2,5-Diaminopyrimidine nucleoside triphosphate + Formate (R05046, EC 3.5.4.16). Catalysed by GTP cyclohydrolase IA: folE.
- 2,5-Diaminopyrimidine nucleoside triphosphate <=> 2,5-Diamino-6-(5'-triphosphoryl-3',4'-trihydroxy-2'-oxopentyl)-amino-4-oxopyrimidine (R05048, EC 3.5.4.16). Catalysed by GTP cyclohydrolase IA: folE.
- 2,5-Diamino-6-(5'-triphosphoryl-3',4'-trihydroxy-2'-oxopentyl)-amino-4-oxopyrimidine => 7,8-Dihydroneopterin 3'-triphosphate. 7,8-Dihydroneopterin 3'-triphosphate + H2O <=> 2,5-Diamino-6-(5'-triphosphoryl-3',4'-trihydroxy-2'-oxopentyl)-amino-4-oxopyrimidine (R04639, EC 3.5.4.16). Catalysed by GTP cyclohydrolase IA: folE.
- 7,8-Dihydroneopterin => 6-(Hydroxymethyl)-7,8-dihydropterin. 7,8-Dihydroneopterin <=> Glycolaldehyde + 6-(Hydroxymethyl)-7,8-dihydropterin (R03504, EC 4.1.2.25). Catalysed by 7,8-dihydroneopterin aldolase/epimerase/oxygenase: folB (ABC765_08190).
- 6-(Hydroxymethyl)-7,8-dihydropterin => 6-Hydroxymethyl-7,8-dihydropterin diphosphate. ATP + 6-(Hydroxymethyl)-7,8-dihydropterin <=> AMP + 6-Hydroxymethyl-7,8-dihydropterin diphosphate (R03503, EC 2.7.6.3). Catalysed by 2-amino-4-hydroxy-6-hydroxymethyldihydropteridine diphosphokinase: folK (ABC765_08185).
- 6-(Hydroxymethyl)-7,8-dihydropterin => Dihydropteroate. 6-(Hydroxymethyl)-7,8-dihydropterin + 4-Aminobenzoate <=> Dihydropteroate + H2O (R03066, EC 2.5.1.15). Catalysed by dihydropteroate synthase: folP (ABC765_08165).
- 6-Hydroxymethyl-7,8-dihydropterin diphosphate => Dihydropteroate. 6-Hydroxymethyl-7,8-dihydropterin diphosphate + 4-Aminobenzoate <=> Diphosphate + Dihydropteroate (R03067, EC 2.5.1.15). Catalysed by dihydropteroate synthase: folP.
- GTP => 2,5-Diamino-6-(5-phospho-D-ribosylamino)pyrimidin-4(3H)-one. GTP + 4 H2O <=> Formate + 2,5-Diamino-6-(5-phospho-D-ribosylamino)pyrimidin-4(3H)-one + 2 Orthophosphate (R00425, EC 3.5.4.25). Catalysed by 3,4-dihydroxy 2-butanone 4-phosphate synthase / GTP cyclohydrolase II: ribB (ABC765_07260).
- 7,8-Dihydroneopterin => 7,8-Dihydroxanthopterin. 7,8-Dihydroneopterin + Oxygen <=> 7,8-Dihydroxanthopterin + Formate + Glycolaldehyde (R11037, EC 1.13.11.81). Catalysed by 7,8-dihydroneopterin aldolase/epimerase/oxygenase: folB.
- 7,8-Dihydroneopterin <=> 7,8-Dihydromonapterin (R11073, EC 5.1.99.8). Catalysed by 7,8-dihydroneopterin aldolase/epimerase/oxygenase: folB.

The pathway described above: Folate biosynthesis - Limosilactobacillus allomucosae
KEGG pathway lalo00790
Class: Metabolism > Metabolism of cofactors and vitamins
